Organism: Actinobacillus indolicus. Proteins placed by automatic annotation (unreviewed entries).

Sub-pathway: L-valine from pyruvate
Step 1 of 4: acetolactate synthase (EC 2.2.1.6). Genes: EXH44_10795 (A0A4P7CHU6), EXH44_08340 (A0A4P7CJR4), ilvN (EXH44_10790, A0A4P7CM47)
  2 pyruvate + H(+) = (2S)-2-acetolactate + CO2 [RHEA:25249]
Step 2 of 4: ketol-acid reductoisomerase (NADP(+)) (EC 1.1.1.86); ketol-acid reductoisomerase [NAD(P)(+)] (EC 1.1.1.383). Genes: ilvC (EXH44_04270, A0A4P7CJP1)
  (2R)-2,3-dihydroxy-3-methylbutanoate + NADP(+) = (2S)-2-acetolactate + NADPH + H(+) [RHEA:22068]
  (2R,3R)-2,3-dihydroxy-3-methylpentanoate + NADP(+) = (S)-2-ethyl-2-hydroxy-3-oxobutanoate + NADPH + H(+) [RHEA:13493]
Step 3 of 4: dihydroxy-acid dehydratase (EC 4.2.1.9). Genes: ilvD (EXH44_02935, A0A4P7CH38)
  (2R,3R)-2,3-dihydroxy-3-methylpentanoate = (S)-3-methyl-2-oxopentanoate + H2O [RHEA:27694]
  (2R)-2,3-dihydroxy-3-methylbutanoate = 3-methyl-2-oxobutanoate + H2O [RHEA:24809]
Step 4 of 4: branched-chain-amino-acid transaminase (EC 2.6.1.42). Genes: EXH44_01880 (A0A4P7CE24)
  L-leucine + 2-oxoglutarate = 4-methyl-2-oxopentanoate + L-glutamate [RHEA:18321]
  L-valine + 2-oxoglutarate = 3-methyl-2-oxobutanoate + L-glutamate [RHEA:24813]
  L-isoleucine + 2-oxoglutarate = (S)-3-methyl-2-oxopentanoate + L-glutamate [RHEA:24801]

Pathway: L-valine biosynthesis (amino-acid biosynthesis) in Actinobacillus indolicus.
